JAK/STAT signaling and ARTD family members
Organism: Danio rerio. WikiPathways WP5528.
This pathway was inferred from Homo sapiens pathway WP5528.gpml (WP5528_r140905) with a 82.0% conversion rate.
Classified as: diffuse large B-cell lymphoma; lung cancer; Jak-Stat signaling pathway; colon cancer; macrophage; ovarian cancer; splenocyte

Both PARP9 (ARTD9) and PARP14 are highly expressed and undergo increased ADP-ribosylation in IFNγ-stimulated THP-1 cells. Notably, PARP9 and PARP14 have opposing roles in macrophages, with PARP9 promoting anti-inflammatory effects and PARP14 enhancing proinflammatory responses, thus regulating macrophage activation. Additionally, the expression of PARP9 is controlled by the IFNγ-JAK2/STAT1-IRF1 signaling pathway, which is essential for the survival of cancer cells in diffuse large B-cell lymphoma (DLBCL) with an active host inflammatory response.

*Positive regulation*
In macrophages, the phosphorylation of STAT6 induced by IL-4 and the subsequent activation of anti-inflammatory genes depend on the activation of PARP14, which likely involves PARP14-mediated ADP-ribosylation of STAT6. The role of PARP14 in the ADP-ribosylation of STAT6 for gene activation presents a potential therapeutic target to mitigate the progression of allergic airway diseases.

PARP1 positively influences STAT6-dependent transcriptional activation. Reduced PARP1 levels lead to decreased STAT6 protein stability, resulting in lowered IL-5 expression in murine splenocytes. Moreover, excessive activation of PARP1, causing NAD+ depletion, is believed to contribute to the development of various cardiovascular diseases, such as atherosclerosis and cardiac hypertrophy.

In a phenylephrine-induced cardiac hypertrophy model, PARP1 and its enzymatic activity help retain phosphorylated STAT3 in the nucleus, extending its transcriptional activity independent of JAK2, which contributes to the hypertrophy phenotype.

PARP9, in association with its binding partner DTX3L, is involved in STAT1-mediated interferon signaling. The PARP9/DTX3L complex is a key factor regulating STAT1 transcriptional activity and enhances the host defense response following viral infection. In DLBCL, PARP9 stimulates the phosphorylation of both STAT1 isoforms, particularly promoting the nuclear accumulation of the transcriptionally repressive STAT1β isoform. PARP9, together with STAT1β, inhibits the expression of the tumor suppressor IRF1, while enhancing the expression of proto-oncogenes such as IRF2 and BCL6. In this context, PARP9 suppresses the anti-proliferative and pro-apoptotic IFNγ-STAT1-IRF1-p53 pathway, thereby promoting cell proliferation and survival in DLBCL.

*Negative regulation*

Viral infection triggers the expression of PARP11 (ARTD11), which mono-ADP-ribosylates the E3 ubiquitin ligase β-TrCP. This modification leads to the ubiquitination and degradation of IFNAR1, ultimately suppressing the IFN antiviral signaling pathway.

In response to influenza A viral infection, PARP1 transiently co-localizes with HA in the cytoplasm, mediating the degradation of IFNAR1 in an ADP-ribosylation-dependent manner.

In ovarian, lung, and colon cancer cell lines, PARP1 downregulates PD-L1 expression by ADP-ribosylating STAT3, which decreases its phosphorylation. This contrasts with the positive regulation of STAT3 described earlier, highlighting the context-dependent regulation of STAT3 by PARP1.

How the pathway is wired (the order is not curated; it follows the arrows of the diagram):
1. JAK -> STAT
2. STAT -> stat1a
3. STAT -> stat3
4. STAT -> stat6
5. stat1a <-> si:ch211-219a4.3 (parp14rs1) (dashed line)
6. stat1a -> 2xstat1a complex
7. 2xstat1a complex -> 2xstat1a complex
8. stat3 -> 2xstat3 complex
9. 2xstat3 complex -> 2xstat3 complex
10. stat6 -> 2xstat6 complex
11. 2xstat6 complex -> 2xstat6 complex
12. parp11 -> rbx1:skp1:cul1b:BTRC complex
13. rbx1:skp1:cul1b:BTRC complex -> STAT
14. Hemagglutinin:parp1 complex -> rbx1:skp1:cul1b:BTRC complex
15. si:ch211-219a4.3 (parp14rs1) -> stat6
16. si:ch211-219a4.3 (parp14rs1) [nucleus] -> 2xstat3 complex
17. si:dkey-40c23.1 (dtex3lb.1):parp9 complex -> 2xstat1a complex
18. parp1 [nucleus] -> 2xstat6 complex
19. si:ch211-219a4.3 (parp14rs1) [nucleus] -> (HDAC2, HDAC3)
20. (HDAC2, HDAC3) -> 2xstat6 complex
21. parp1 [nucleus] -> 2xstat3 complex

Members (12): stat1a, stat3, stat6, dtex3lb.1, hdac3, rbx1, skp1, cul1b, parp14rs1, parp1, parp11, parp9

Linked pathways: NF-kB; JAK/STAT; Wnt/Beta-catenin; MAPK; AKT
Diagram labels: ARTD family members and signaling pathways; SCF-bTrCP
Notes on components:
- Hemagglutinin: "HA" originally
References:
- Boehi F et al. (2021) Interplay between ADP-ribosyltransferases and essential cell signaling pathways controls cellular responses. Cell Discov. PMID 34725336